Glycolate biosynthesis in Halomonas campaniensis

Class: Organic acid metabolism. Proteins placed by automatic annotation (unreviewed entries).

Sub-pathway: glycolate from 2-phosphoglycolate
Step 1 of 1: phosphoglycolate phosphatase (EC 3.1.3.18). Genes: JI62_11835 (A0A246S0Y3), BDK63_002027 (A0A7W5PAZ5)
  2-phosphoglycolate + H2O = glycolate + phosphate [RHEA:14369]
